Biotin biosynthesis in Simplicispira suum

Class: Cofactor biosynthesis. Proteins placed by automatic annotation (unreviewed entries).

Sub-pathway: biotin from 7,8-diaminononanoate
Step 2 of 2: biotin synthase (EC 2.8.1.6). Genes: bioB (C6571_16610, A0A2S0N3I1)
  (4R,5S)-dethiobiotin + (sulfur carrier)-SH + 2 reduced [2Fe-2S]-[ferredoxin] + 2 S-adenosyl-L-methionine = (sulfur carrier)-H + biotin + 2 5'-deoxyadenosine + 2 L-methionine + 2 oxidized [2Fe-2S]-[ferredoxin] [RHEA:22060]
